Organism: Vibrio gazogenes DSM 21264 = NBRC 103151. Proteins placed by automatic annotation (unreviewed entries).

Sub-pathway: sulfite from sulfate
Step 1 of 3: sulfate adenylyltransferase (EC 2.7.7.4). Genes: cysD (SAMN02745781_02152, A0A1M5B9F6), cysN (SAMN02745781_02151, A0A1M5BA11)
  sulfate + ATP + H(+) = adenosine 5'-phosphosulfate + diphosphate [RHEA:18133]
Step 2 of 3: adenylyl-sulfate kinase (EC 2.7.1.25). Genes: cysC (SAMN02745781_02149, A0A1M5BAB8)
  adenosine 5'-phosphosulfate + ATP = 3'-phosphoadenylyl sulfate + ADP + H(+) [RHEA:24152]
Step 3 of 3: phosphoadenylyl-sulfate reductase (thioredoxin) (EC 1.8.4.8). Genes: cysH (SAMN02745781_04059, A0A1M5HCB3)
  [thioredoxin]-disulfide + sulfite + adenosine 3',5'-bisphosphate + 2 H(+) = [thioredoxin]-dithiol + 3'-phosphoadenylyl sulfate [RHEA:11724]

Sub-pathway: hydrogen sulfide from sulfite (NADPH route)
Step 1 of 1: assimilatory sulfite reductase (NADPH) (EC 1.8.1.2). Genes: cysI (SAMN02745781_03321, A0A1M5EZ79), cysI (SAMN02745781_04060, A0A1M5HCB1), cysJ (SAMN02745781_04061, A0A1M5HCG9)
  hydrogen sulfide + 3 NADP(+) + 3 H2O = sulfite + 3 NADPH + 4 H(+) [RHEA:13801]

Pathway: hydrogen sulfide biosynthesis (sulfur metabolism) in Vibrio gazogenes DSM 21264 = NBRC 103151.
